Organism: Candidatus Methylospira mobilis. Proteins placed by automatic annotation (unreviewed entries).

Sub-pathway: D-fructose 6-phosphate from D-ribulose 5-phosphate and formaldehyde
Step 1 of 2: 3-hexulose-6-phosphate synthase (EC 4.1.2.43). Genes: hxlA (F6R98_00315, A0A5Q0BBE7), hxlA (F6R98_00325, A0A5Q0BGD5)
  D-ribulose 5-phosphate + formaldehyde = D-arabino-hex-3-ulose 6-phosphate [RHEA:25201]

Pathway: formaldehyde assimilation via RuMP pathway (one-carbon metabolism) in Candidatus Methylospira mobilis.
